Pathway: Porphyrin metabolism - Rosistilla carotiformis
KEGG pathway rcf00860
Organism: Rosistilla carotiformis (Prokaryotes > Bacteria > Planctomycetota > Rosistilla)
Derived from the reference map by orthology, which does not show that the pathway is active here.
Only part of this genome's gene assignments is listed here.
Class: Metabolism > Metabolism of cofactors and vitamins

Heme biosynthesis, bacteria, glutamyl-tRNA => coproporphyrin III => heme (module M00926, complete in this genome)
Step 1: L-Glutamyl-tRNA(Glu) => (S)-4-Amino-5-oxopentanoate. L-Glutamyl-tRNA(Glu) + NADPH + H+ <=> (S)-4-Amino-5-oxopentanoate + tRNA(Glu) + NADP+ (R04109, EC 1.2.1.70). Catalysed by glutamyl-tRNA reductase: hemA (Poly24_49930).
Step 2: (S)-4-Amino-5-oxopentanoate => 5-Aminolevulinate. 5-Aminolevulinate <=> (S)-4-Amino-5-oxopentanoate (R02272, EC 5.4.3.8). Catalysed by glutamate-1-semialdehyde 2,1-aminomutase: hemL (Poly24_18670).
Step 3: 5-Aminolevulinate => Porphobilinogen. 2 5-Aminolevulinate <=> Porphobilinogen + 2 H2O (R00036, EC 4.2.1.24). Catalysed by porphobilinogen synthase: hemB (Poly24_07470).
Step 4: Porphobilinogen => Hydroxymethylbilane. 4 Porphobilinogen + H2O <=> Hydroxymethylbilane + 4 Ammonia (R00084, EC 2.5.1.61). Catalysed by hydroxymethylbilane synthase: hemC (Poly24_45810).
Step 5: Hydroxymethylbilane => Uroporphyrinogen III. Hydroxymethylbilane <=> Uroporphyrinogen III + H2O (R03165, EC 4.2.1.75). Catalysed by uroporphyrinogen III methyltransferase / synthase: nasF (Poly24_09160).
Step 6: Uroporphyrinogen III => Coproporphyrinogen III. Uroporphyrinogen III <=> Coproporphyrinogen III + 4 CO2 (R03197, EC 4.1.1.37). Catalysed by uroporphyrinogen decarboxylase: hemE (Poly24_49700).
Step 7: Coproporphyrinogen III => Coproporphyrin III. Coproporphyrinogen III + 3 Oxygen <=> Coproporphyrin III + 3 Hydrogen peroxide (R04178, EC 1.3.3.15). Catalysed by protoporphyrinogen/coproporphyrinogen III oxidase: hemY_1 (Poly24_08080).
Step 8: Coproporphyrin III => Fe-coproporphyrin III. Fe-coproporphyrin III + 2 H+ <=> Coproporphyrin III + Fe2+ (R11329, EC 4.99.1.9). Catalysed by protoporphyrin/coproporphyrin ferrochelatase: hemH (Poly24_11940).
Step 9: Fe-coproporphyrin III => Heme. Fe-coproporphyrin III + 2 Hydrogen peroxide <=> Heme + 2 CO2 + 4 H2O (R11522, EC 1.3.98.5). Catalysed by hydrogen peroxide-dependent heme synthase: Poly24_21440.

Heme biosynthesis, plants and bacteria, glutamate => heme (module M00121, partly present)
Step 1: L-Glutamate => L-Glutamyl-tRNA(Glu). tRNA(Glu) + L-Glutamate + ATP <=> L-Glutamyl-tRNA(Glu) + Diphosphate + AMP (R05578, EC 6.1.1.17). Catalysed by glutamyl-tRNA synthetase: gltX_1 (Poly24_07850), gltX_2 (Poly24_34860).
Step 2: L-Glutamyl-tRNA(Glu) => (S)-4-Amino-5-oxopentanoate. Reaction R04109 (hemA), as in step 1 of module M00926.
Step 3: (S)-4-Amino-5-oxopentanoate => 5-Aminolevulinate. Reaction R02272 (hemL), as in step 2 of module M00926.
Step 4: 5-Aminolevulinate => Porphobilinogen. Reaction R00036 (hemB), as in step 3 of module M00926.
Step 5: Porphobilinogen => Hydroxymethylbilane. Reaction R00084 (hemC), as in step 4 of module M00926.
Step 6: Hydroxymethylbilane => Uroporphyrinogen III. Reaction R03165 (nasF), as in step 5 of module M00926.
Step 7: Uroporphyrinogen III => Coproporphyrinogen III. Reaction R03197 (hemE), as in step 6 of module M00926.
Step 8: Coproporphyrinogen III => Protoporphyrinogen IX. Reaction R03220 or R06895.
Step 9: Protoporphyrinogen IX => Protoporphyrin. Protoporphyrinogen IX + 3 Oxygen <=> Protoporphyrin + 3 Hydrogen peroxide (R03222, EC 1.3.3.4). Catalysed by protoporphyrinogen/coproporphyrinogen III oxidase: hemY_1.
Step 10: Protoporphyrin => Heme. Protoporphyrin + Fe2+ <=> Heme + 2 H+ (R00310, EC 4.98.1.1). Catalysed by protoporphyrin/coproporphyrin ferrochelatase: hemH.

Further reactions
- Uroporphyrinogen III => Precorrin 2. 2 S-Adenosyl-L-methionine + Uroporphyrinogen III <=> 2 S-Adenosyl-L-homocysteine + Precorrin 2 (R03194, EC 2.1.1.107). Catalysed by uroporphyrinogen III methyltransferase / synthase: nasF.
- Sirohydrochlorin => Cobalt-sirohydrochlorin. Sirohydrochlorin + Cobalt ion <=> Cobalt-sirohydrochlorin + 2 H+ (R05807, EC 4.99.1.3). Catalysed by sirohydrochlorin cobaltochelatase: cbiX (Poly24_39370).
- Cobalt-dihydro-precorrin 6 => Cobalt-precorrin 7. Cobalt-dihydro-precorrin 6 + S-Adenosyl-L-methionine <=> Cobalt-precorrin 7 + S-Adenosyl-L-homocysteine + CO2 (R07774, EC 2.1.1.196). Catalysed by precorrin-6B C5,15-methyltransferase / cobalt-precorrin-6B C5,C15-methyltransferase: cobL (Poly24_39180).
- Cobalt-precorrin 7 => Cobalt-precorrin 8. Cobalt-precorrin 7 + S-Adenosyl-L-methionine <=> Cobalt-precorrin 8 + S-Adenosyl-L-homocysteine (R07775, EC 2.1.1.289). Catalysed by precorrin-6B C5,15-methyltransferase / cobalt-precorrin-6B C5,C15-methyltransferase: cobL.
- Precorrin 6Y => Precorrin 8X. 2 S-Adenosyl-L-methionine + Precorrin 6Y <=> 2 S-Adenosyl-L-homocysteine + Precorrin 8X + CO2 (R05149, EC 2.1.1.132). Catalysed by precorrin-6B C5,15-methyltransferase / cobalt-precorrin-6B C5,C15-methyltransferase: cobL.
- Cob(II)yrinate a,c diamide => Adenosyl cobyrinate a,c diamide. 2 ATP + 2 Cob(II)yrinate a,c diamide + [Reduced NADPH---hemoprotein reductase] <=> 2 Triphosphate + 2 Adenosyl cobyrinate a,c diamide + [Oxidized NADPH---hemoprotein reductase] (R12184, EC 2.5.1.17). Catalysed by cob(I)alamin adenosyltransferase: yvqK (Poly24_04750).
- Cob(I)yrinate a,c diamide => Adenosyl cobyrinate a,c diamide. Cob(I)yrinate a,c diamide + ATP <=> Adenosyl cobyrinate a,c diamide + Triphosphate (R05220, EC 2.5.1.17). Catalysed by cob(I)alamin adenosyltransferase: yvqK.
- Uroporphyrinogen I => Coproporphyrinogen I. Uroporphyrinogen I <=> Coproporphyrinogen I + 4 CO2 (R04972, EC 4.1.1.37). Catalysed by uroporphyrinogen decarboxylase: hemE.
- Protoporphyrin => Magnesium protoporphyrin. ATP + Protoporphyrin + Magnesium cation + H2O <=> ADP + Orthophosphate + Magnesium protoporphyrin + 2 H+ (R03877, EC 6.6.1.1). Catalysed by magnesium chelatase subunit I: Poly24_54700.
- Fe2+ => Fe3+. Oxygen + 4 Fe2+ + 4 H+ <=> 4 Fe3+ + 2 H2O (R00078, EC 1.16.3.1). Catalysed by bacterioferritin: Poly24_20780, bfr (Poly24_41890).
- Heme => Heme O. Heme + H2O + trans,trans-Farnesyl diphosphate <=> Heme O + Diphosphate (R07411, EC 2.5.1.141). Catalysed by heme o synthase: ctaB1 (Poly24_43760).
- Heme O => Heme A. Heme O + H2O + 2 Acceptor <=> Heme A + 2 Reduced acceptor (R07412, EC 1.17.99.9). Catalysed by heme a synthase: ctaA (Poly24_43770).
- Heme => Biliverdin-IX-delta + Fe2+. Heme + 3 Reduced acceptor + 3 Oxygen <=> Biliverdin-IX-delta + CO + Fe2+ + 3 Acceptor + 3 H2O (R11816, EC 1.14.99.58). Catalysed by heme oxygenase (biliverdin-IX-beta and delta-forming): Poly24_48570.
- Heme => Biliverdin-IX-beta + Fe2+. Heme + 3 Reduced acceptor + 3 Oxygen <=> Biliverdin-IX-beta + CO + Fe2+ + 3 Acceptor + 3 H2O (R11817, EC 1.14.99.58). Catalysed by heme oxygenase (biliverdin-IX-beta and delta-forming): Poly24_48570.
- Cob(I)alamin => Cobamide coenzyme. ATP + Cob(I)alamin <=> Triphosphate + Cobamide coenzyme (R01492, EC 2.5.1.17). Catalysed by cob(I)alamin adenosyltransferase: yvqK.
- Cobinamide => Adenosyl cobinamide. ATP + Cobinamide <=> Triphosphate + Adenosyl cobinamide (R07268, EC 2.5.1.17). Catalysed by cob(I)alamin adenosyltransferase: yvqK.

Modules complete in this genome
- Heme biosynthesis, bacteria, glutamyl-tRNA => coproporphyrin III => heme (M00926)
